Ligand: efnb1
Organism: Xenopus tropicalis

Receptors in cell-cell communication lists:
- efhc1: listed by ConnectomeDB2025; inferred from the human pair; PMID 11713248, 22568954
- epha4: listed by ConnectomeDB2025; inferred from the human pair; PMID 22568954
- ephb1: listed by ConnectomeDB2025; inferred from the human pair; PMID 12223469, 15777695, 22568954
- ephb3: listed by ConnectomeDB2025; inferred from the human pair; PMID 22568954, 29059157
- ephb4: listed by ConnectomeDB2025; inferred from the human pair; PMID 22568954, 28408722
- erbb2: listed by ConnectomeDB2025; inferred from the human pair; PMID 22279592